Organism: Vanilla planifolia
Source: MapMan bin assignment (PLAZA 5.0)

Coupled receptor (1):
HPP92_016236

Heterotrimeric complex (10):
HPP92_014055, HPP92_016238, HPP92_022444, HPP92_004363, HPP92_009018, HPP92_014010, HPP92_000928, HPP92_014046, HPP92_013924, HPP92_025482

MapMan bin: Multi-process regulation > G-protein-dependent signalling
Identifier: 27.9
Parent bin: Multi-process regulation
Child terms with annotated genes: Multi-process regulation > G-protein-dependent signalling > G-protein coupled receptor (GPCR) (1); Multi-process regulation > G-protein-dependent signalling > heterotrimeric G-protein complex (10)
